Organism: Bacillus salacetis. Proteins placed by automatic annotation (unreviewed entries).

Sub-pathway: glutaryl-CoA from L-lysine
Step 6 of 6: dihydrolipoyllysine-residue succinyltransferase (EC 2.3.1.61). Genes: D3H55_08370 (A0A3A1R032)
  N(6)-[(R)-dihydrolipoyl]-L-lysyl-[protein] + succinyl-CoA = N(6)-[(R)-S(8)-succinyldihydrolipoyl]-L-lysyl-[protein] + CoA [RHEA:15213]

Pathway: L-lysine degradation via saccharopine pathway (amino-acid degradation) in Bacillus salacetis.
